EMBL GEMs Marinitoga hydrogenitolerans DSM 16785: Methylglyoxal Metabolism
Organism: Marinitoga hydrogenitolerans DSM 16785
3 reactions and 3 genes.
The model file names no subsystems; reactions are grouped by the subsystem or pathway that their identifiers have in BiGG, VMH, KEGG or MetaCyc, so a group may be only a fragment of its pathway.

1. Hydroxyacylglutathione hydrolase, EC 3.1.2.6
   H2O + (R)-S-Lactoylglutathione => Reduced glutathione + H+ + D-Lactate  (cytosol)
   Genes: WP_072862761.1

2. Methylglyoxal synthase, EC 4.2.3.3
   Dihydroxyacetone phosphate => Methylglyoxal + Phosphate  (cytosol)
   Genes: WP_072863867.1 (can also be spontaneous)

3. Aldose reductase (methylglyoxal), EC 1.1.1.-
   H+ + Methylglyoxal + NADPH => Acetol + NADP+  (cytosol)
   Genes: WP_072863518.1